Organism: Lolium perenne
Source: MapMan bin assignment (PLAZA 5.0)

Genes assigned to this bin (2):
- V3.Lp_chr5_0G4462
- V3.Lp_chr3_0G8954

MapMan bin: Protein biosynthesis > aminoacyl-tRNA synthetase activities > aspartate-tRNA ligase
Identifier: 17.2.4
Parent bin: Protein biosynthesis > aminoacyl-tRNA synthetase activities
